Prostaglandin biosynthesis in Galbula dea

Class: Lipid metabolism. Proteins placed by automatic annotation (unreviewed entries).

Member: prostaglandin-E synthase (EC 5.3.99.3). Genes: Ptges2 (GALDEA_R10963, A0A7K9TDJ5)
  prostaglandin H2 = prostaglandin E2 [RHEA:12893]
  prostaglandin H2 = (12S)-hydroxy-(5Z,8E,10E)-heptadecatrienoate + malonaldehyde [RHEA:48644]
Member. Genes: Ptgs1 (GALDEA_R05105, A0A7K9SFH5), Ptgs2 (GALDEA_R02553, A0A7K9SXC6)
  (9Z,12Z)-octadecadienoate + AH2 + O2 = (9S)-hydroxy-(10E,12Z)-octadecadienoate + A + H2O [RHEA:75459]
  (9Z,12Z)-octadecadienoate + AH2 + O2 = (9R)-hydroxy-(10E,12Z)-octadecadienoate + A + H2O [RHEA:75447]
  (9Z,12Z)-octadecadienoate + AH2 + O2 = (13S)-hydroxy-(9Z,11E)-octadecadienoate + A + H2O [RHEA:75451]
  (9Z,12Z)-octadecadienoate + AH2 + O2 = (13R)-hydroxy-(9Z,11E)-octadecadienoate + A + H2O [RHEA:75455]
